Folate biosynthesis - Gemmatimonas aurantiaca
KEGG pathway gau00790
Organism: Gemmatimonas aurantiaca (Prokaryotes > Bacteria > Gemmatimonadota > Gemmatimonas)
The steps and any description are KEGG's general ones. This genome's genes are matched to them by orthology.
Class: Metabolism > Metabolism of cofactors and vitamins

[PreQ1 biosynthesis, GTP => 7-Aminomethyl-7-deazaguanine (module M00988, complete in this genome)]
1. GTP => Formamidopyrimidine nucleoside triphosphate. GTP + H2O <=> Formamidopyrimidine nucleoside triphosphate (R00428, EC 3.5.4.16). Catalysed by GTP cyclohydrolase IA: folE (GAU_0780).
2. Formamidopyrimidine nucleoside triphosphate => 2,5-Diaminopyrimidine nucleoside triphosphate. Formamidopyrimidine nucleoside triphosphate + H2O <=> 2,5-Diaminopyrimidine nucleoside triphosphate + Formate (R05046, EC 3.5.4.16). Catalysed by GTP cyclohydrolase IA: folE.
3. 2,5-Diaminopyrimidine nucleoside triphosphate <=> 2,5-Diamino-6-(5'-triphosphoryl-3',4'-trihydroxy-2'-oxopentyl)-amino-4-oxopyrimidine (R05048, EC 3.5.4.16). Catalysed by GTP cyclohydrolase IA: folE.
4. 2,5-Diamino-6-(5'-triphosphoryl-3',4'-trihydroxy-2'-oxopentyl)-amino-4-oxopyrimidine => 7,8-Dihydroneopterin 3'-triphosphate. 7,8-Dihydroneopterin 3'-triphosphate + H2O <=> 2,5-Diamino-6-(5'-triphosphoryl-3',4'-trihydroxy-2'-oxopentyl)-amino-4-oxopyrimidine (R04639, EC 3.5.4.16). Catalysed by GTP cyclohydrolase IA: folE.
5. 7,8-Dihydroneopterin 3'-triphosphate => 6-Carboxy-5,6,7,8-tetrahydropterin. 7,8-Dihydroneopterin 3'-triphosphate + H2O <=> 6-Carboxy-5,6,7,8-tetrahydropterin + Acetaldehyde + Triphosphate (R09959, EC 4.1.2.50). Catalysed by 6-pyruvoyltetrahydropterin/6-carboxytetrahydropterin synthase: GAU_0779, GAU_3882, GAU_2460.
6. 6-Carboxy-5,6,7,8-tetrahydropterin => 7-Carboxy-7-carbaguanine. 6-Carboxy-5,6,7,8-tetrahydropterin <=> 7-Carboxy-7-carbaguanine + Ammonia (R10002, EC 4.3.99.3). Catalysed by 7-carboxy-7-deazaguanine synthase: GAU_2638.
7. 7-Carboxy-7-carbaguanine => 7-Cyano-7-carbaguanine. 2 ATP + Ammonia + 7-Carboxy-7-carbaguanine <=> 2 AMP + 2 Diphosphate + 7-Cyano-7-carbaguanine (R09978, EC 6.3.4.20). Catalysed by 7-cyano-7-deazaguanine synthase: queC (GAU_2637).
8. 7-Cyano-7-carbaguanine => 7-Aminomethyl-7-carbaguanine. 7-Aminomethyl-7-carbaguanine + 2 NADP+ <=> 7-Cyano-7-carbaguanine + 2 NADPH + 2 H+ (R07605, EC 1.7.1.13). Catalysed by 7-cyano-7-deazaguanine reductase: queF (GAU_3893).

[Molybdenum cofactor biosynthesis, GTP => molybdenum cofactor (module M00880, partly present)]
1. GTP => (8S)-3',8-Cyclo-7,8-dihydroguanosine 5'-triphosphate. GTP + S-Adenosyl-L-methionine + Reduced acceptor <=> (8S)-3',8-Cyclo-7,8-dihydroguanosine 5'-triphosphate + 5'-Deoxyadenosine + L-Methionine + Acceptor (R09394, EC 4.1.99.22). Catalysed by GTP 3',8-cyclase: moaA (GAU_1671).
2. (8S)-3',8-Cyclo-7,8-dihydroguanosine 5'-triphosphate => Precursor Z. (8S)-3',8-Cyclo-7,8-dihydroguanosine 5'-triphosphate + H2O <=> Precursor Z + Diphosphate (R11372, EC 4.6.1.17). Catalysed by cyclic pyranopterin monophosphate synthase: moaC (GAU_2226).
3. Precursor Z => Molybdopterin. Reaction R09395. No gene is listed for this step.
4. Molybdopterin => Adenylated molybdopterin. ATP + Molybdopterin <=> Diphosphate + Adenylated molybdopterin (R09726, EC 2.7.7.75). Catalysed by molybdopterin adenylyltransferase: mog (GAU_0232).
5. Adenylated molybdopterin => Molybdoenzyme molybdenum cofactor. Adenylated molybdopterin + Molybdate <=> Molybdoenzyme molybdenum cofactor + AMP + H2O (R09735, EC 2.10.1.1). Catalysed by molybdopterin molybdotransferase: moeA (GAU_2462).

[Further reactions]
* 7,8-Dihydroneopterin 3'-triphosphate => 7,8-Dihydroneopterin. 7,8-Dihydroneopterin 3'-triphosphate + 3 H2O <=> 7,8-Dihydroneopterin + 3 Orthophosphate (R04620, EC 3.1.3.1). Catalysed by alkaline phosphatase D: GAU_3174, phoD (GAU_2999), GAU_3107.
* Dihydropteroate => Dihydrofolate. ATP + Dihydropteroate + L-Glutamate <=> ADP + Orthophosphate + Dihydrofolate (R02237, EC 6.3.2.12, 6.3.2.17). Catalysed by dihydrofolate synthase / folylpolyglutamate synthase: folC (GAU_1755).
* GTP => 2,5-Diamino-6-(5-phospho-D-ribosylamino)pyrimidin-4(3H)-one. GTP + 4 H2O <=> Formate + 2,5-Diamino-6-(5-phospho-D-ribosylamino)pyrimidin-4(3H)-one + 2 Orthophosphate (R00425, EC 3.5.4.25). Catalysed by 3,4-dihydroxy 2-butanone 4-phosphate synthase / GTP cyclohydrolase II: ribBA (GAU_1473).
* 7,8-Dihydroneopterin 3'-triphosphate => 6-Pyruvoyltetrahydropterin. 7,8-Dihydroneopterin 3'-triphosphate <=> 6-Pyruvoyltetrahydropterin + Triphosphate (R04286, EC 4.2.3.12). Catalysed by 6-pyruvoyltetrahydropterin/6-carboxytetrahydropterin synthase: GAU_0779, GAU_3882, GAU_2460.
* Tetrahydrofolate <=> THF-L-glutamate. ATP + Tetrahydrofolate + L-Glutamate <=> ADP + Orthophosphate + THF-L-glutamate (R00942, EC 6.3.2.17). Catalysed by dihydrofolate synthase / folylpolyglutamate synthase: folC.
* 4a-Hydroxytetrahydrobiopterin => Dihydrobiopterin. 4a-Hydroxytetrahydrobiopterin <=> Dihydrobiopterin + H2O (R04734, EC 4.2.1.96). Catalysed by 4a-hydroxytetrahydrobiopterin dehydratase: GAU_2729.
* 7,8-Dihydrobiopterin => Tetrahydrobiopterin. Tetrahydrobiopterin + NADP+ <=> 7,8-Dihydrobiopterin + NADPH + H+ (R11765, EC 1.5.1.33). Catalysed by pteridine reductase: GAU_1989.
* Molybdoenzyme molybdenum cofactor => Guanylyl molybdenum cofactor. Molybdoenzyme molybdenum cofactor + GTP <=> Guanylyl molybdenum cofactor + Diphosphate (R11581, EC 2.7.7.77). Catalysed by molybdenum cofactor guanylyltransferase: mobA (GAU_2388).
* Biopterin => Tetrahydrobiopterin. Tetrahydrobiopterin + 2 NADP+ <=> Biopterin + 2 NADPH + 2 H+ (R01812, EC 1.5.1.33). Catalysed by pteridine reductase: GAU_1989.
* Biopterin => 7,8-Dihydrobiopterin. 7,8-Dihydrobiopterin + NADP+ <=> Biopterin + NADPH + H+ (R12644, EC 1.5.1.33). Catalysed by pteridine reductase: GAU_1989.
* THF-polyglutamate <=> THF-polyglutamate. ATP + THF-polyglutamate(n) + L-Glutamate <=> ADP + Orthophosphate + THF-polyglutamate(n+1) (R04241, EC 6.3.2.17). Catalysed by dihydrofolate synthase / folylpolyglutamate synthase: folC.

[Modules complete in this genome]
* PreQ1 biosynthesis, GTP => 7-Aminomethyl-7-deazaguanine (M00988)
